Organism: Ophiocordyceps sinensis. Proteins placed by automatic annotation (unreviewed entries).

Sub-pathway: CDP-diacylglycerol from sn-glycerol 3-phosphate
Step 3 of 3: phosphatidate cytidylyltransferase (EC 2.7.7.41). Genes: G6O67_004290 (A0A8H4M0U4)
  a 1,2-diacyl-sn-glycero-3-phosphate + CTP + H(+) = a CDP-1,2-diacyl-sn-glycerol + diphosphate [RHEA:16229]

Not placed at a step:
Other members. Genes: G6O67_006117 (A0A8H4LW23)

Pathway: CDP-diacylglycerol biosynthesis (phospholipid metabolism) in Ophiocordyceps sinensis.
